RNA processing > pre-mRNA splicing > U2-type-intron-specific major spliceosome > U5 small nuclear ribonucleoprotein particle (snRNP)
Citrus clementina, MapMan bin assignment (PLAZA 5.0)

Identifier: 16.2.1.4
Parent bin: RNA processing > pre-mRNA splicing > U2-type-intron-specific major spliceosome
Child terms with annotated genes: RNA processing > pre-mRNA splicing > U2-type-intron-specific major spliceosome > U5 small nuclear ribonucleoprotein particle (snRNP) > protein factor (U5-15kDa/YLS8) (1); RNA processing > pre-mRNA splicing > U2-type-intron-specific major spliceosome > U5 small nuclear ribonucleoprotein particle (snRNP) > protein factor (SNU114/U5-116kDa) (1); RNA processing > pre-mRNA splicing > U2-type-intron-specific major spliceosome > U5 small nuclear ribonucleoprotein particle (snRNP) > protein factor (snRNP40/U5-40kDa) (1); RNA processing > pre-mRNA splicing > U2-type-intron-specific major spliceosome > U5 small nuclear ribonucleoprotein particle (snRNP) > protein factor (PRPF8/SUS2) (1); RNA processing > pre-mRNA splicing > U2-type-intron-specific major spliceosome > U5 small nuclear ribonucleoprotein particle (snRNP) > protein factor (PRPF6/PRP1/STA1) (2)

RNA processing > pre-mRNA splicing > U2-type-intron-specific major spliceosome > U5 small nuclear ribonucleoprotein particle (snRNP) > protein factor (U5-15kDa/YLS8) (1):
- LOC18045653 (thioredoxin-like protein YLS8)

RNA processing > pre-mRNA splicing > U2-type-intron-specific major spliceosome > U5 small nuclear ribonucleoprotein particle (snRNP) > protein factor (SNU114/U5-116kDa) (1):
- LOC18054659 (110 kDa U5 small nuclear ribonucleoprotein component CLO)

RNA processing > pre-mRNA splicing > U2-type-intron-specific major spliceosome > U5 small nuclear ribonucleoprotein particle (snRNP) > protein factor (snRNP40/U5-40kDa) (1):
- LOC18046137 (U5 small nuclear ribonucleoprotein 40 kDa protein)

RNA processing > pre-mRNA splicing > U2-type-intron-specific major spliceosome > U5 small nuclear ribonucleoprotein particle (snRNP) > protein factor (PRPF8/SUS2) (1):
- LOC18037061 (pre-mRNA-processing-splicing factor 8A)

RNA processing > pre-mRNA splicing > U2-type-intron-specific major spliceosome > U5 small nuclear ribonucleoprotein particle (snRNP) > protein factor (PRPF6/PRP1/STA1) (2):
LOC18047129, LOC18052649
